FMN biosynthesis in Clostridium sulfidigenes

Class: Cofactor biosynthesis. Proteins placed by automatic annotation (unreviewed entries).

Sub-pathway: FMN from riboflavin (ATP route)
Step 1 of 1: riboflavin kinase (EC 2.7.1.26); FAD synthase (EC 2.7.7.2). Genes: IO99_10050 (A0A084JBS9)
  riboflavin + ATP = FMN + ADP + H(+) [RHEA:14357]
  FMN + ATP + H(+) = FAD + diphosphate [RHEA:17237]
